# Fluid shear stress and atherosclerosis - Desmodus rotundus (common vampire bat)
KEGG pathway dro05418
Organism: Desmodus rotundus (common vampire bat) (Eukaryotes > Animals > Mammals > Chiroptera)
The steps and any description are KEGG's general ones. This genome's genes are matched to them by orthology.
Class: Human Diseases > Cardiovascular disease

[Interactions and regulation (reference wiring, genes placed by orthology)]
  Tetrahydrobiopterin is linked to NOS3 (relation type not given).
  NOS3 activates Nitric oxide.
  Heparan sulfate/Chondroitin sulfate/Hyaluronate binds GPC1 group (GPC1, SDC1, SDC2, SDC4).
  GPC1 group indirectly activates the complex of NOS3 + CAV1/CAV2/CAV3 + CALM2 group (CALM2, CALML6, CALM1, CALML4, CALM3, CALML3, 112301078 [CALM], 112321120 [CALM]) + HSP90AB1/HSP90AA1/HSP90B1.
  Calcium cation indirectly activates NOS3.
  KEAP1 dissociates from NFE2L2.
  NFE2L2 induces expression of HMOX1, MGST3 group (MGST3, GSTO1, GSTO2, GSTA1, GSTA4, GSTT2B, GSTT4, MGST2, MGST1, GSTP1, 112302231 [GST], 112302396 [GST], 112310706 [GST], 112310820 [GST], 112313548 [GST], 112313835 [GST], 112313988 [GST], 112317130 [GSTP]), NQO1, SQSTM1, TXN/TXN2, NOS3, NPPC, ASS1, THBD and PLAT.
  PECAM1 indirectly activates PIK3CD group (PIK3CD, PIK3CA, PIK3CB, PIK3R2, PIK3R3, PIK3R1).
  PIK3CD group indirectly activates AKT1/AKT3/AKT2 and ITGA2B/ITGAV/ITGB3.
  AKT1/AKT3/AKT2 activates NOS3 by phosphorylation.
  ITGA2B/ITGAV/ITGB3 activates SRC.
  The complex of CDH5 + KDR + CTNNB1 indirectly activates PRKAA2/PRKAA1 and PIK3CD group.
  MAP2K5 activates MAPK7 by phosphorylation.
  MAPK7 activates NFE2L2 by phosphorylation.
  MEF2A/MEF2C induces expression of KLF2.
  KLF2 induces expression of HMOX1, MGST3 group, NQO1, SQSTM1, TXN/TXN2, NOS3, NPPC, ASS1, THBD and PLAT.
  KLF2 binds NFKB1/RELA.
  NFKB1/RELA induces expression of MMP2/MMP9, CTSV/112302874 [CTSL], 112308943 [CCL2], VCAM1, ICAM1, SELE, TNF, IL1A/IL1B, IFNG, PDGFA/PDGFB, EDN1 and VEGFA.
  ARHGEF2 activates RHOA/112307557 [RHOA].
  RHOA/112307557 [RHOA] activates ACTG1/ACTB.
  NFE2L2 indirectly activates DUSP1.
  DUSP1 inhibits MAPK9/MAPK8/MAPK10 and MAPK14 group (MAPK14, MAPK13, MAPK12, MAPK11) by phosphorylation.
  MAPK14 group activates FOS/JUN by phosphorylation.
  FOS/JUN induces expression of MMP2/MMP9, CTSV/112302874 [CTSL], 112308943 [CCL2], VCAM1, ICAM1, SELE, TNF, IL1A/IL1B, IFNG, PDGFA/PDGFB, EDN1 and VEGFA.
  MAPK9/MAPK8/MAPK10 activates FOS/JUN by phosphorylation.
  The complex of CDH5 + PECAM1 + KDR indirectly activates ITGAV/ITGB3.
  ITGAV/ITGB3 indirectly activates NFKB1/RELA.
  TNFRSF1A indirectly activates MAP3K7 and MAP3K5.
  MAP3K7 activates IKBKG/CHUK/IKBKB by phosphorylation.
  IKBKG/CHUK/IKBKB indirectly activates NFKB1/RELA.
  MAP3K5 activates MAP2K4/MAP2K7 and MAP2K4/MAP2K6 by phosphorylation.
  MAP2K4/MAP2K6 activates MAPK14 group by phosphorylation.
  MAP2K4/MAP2K7 activates MAPK9/MAPK8/MAPK10 by phosphorylation.
  IL1R1/IL1R2 indirectly activates MAP3K7 and MAP3K5.
  TP53 binds SUMO2 group (SUMO2, SUMO3, SUMO1, 112307535 [SUMO], 112310278 [SUMO], 112322958 [SUMO]).
  BMP4 activates BMPR2 group (BMPR2, ACVR2A, ACVR2B, ACVR1, BMPR1A, BMPR1B).
  BMPR2 group indirectly activates the complex of NOX1 + CYBA + NCF1 + NCF2 + RAC1/RAC2/RAC3.
  The complex of NOX1 + CYBA + NCF1 + NCF2 + RAC1/RAC2/RAC3 indirectly activates Superoxide.
  Peroxynitrite indirectly activates PRKCZ.
  PRKCZ inhibits MAPK7 by phosphorylation.
  PRKCZ binds PIAS4.
  The complex of PIAS4 + PRKCZ activates the complex of TP53 + SUMO2 group.
  TP53 indirectly inhibits BCL2.

[Genes]
  NQO1 (112300665): NAD(P)H dehydrogenase [quinone] 1 [K00355; EC 1.6.5.2]
  HMOX1 (112321737): heme oxygenase 1 [K00510; EC 1.14.14.18]
  MGST3 (112298797): microsomal glutathione S-transferase 3 [K00799; EC 2.5.1.18]
  GSTO1 (112300174): glutathione S-transferase omega-1 [K00799; EC 2.5.1.18]
  GSTO2 (112300216): glutathione S-transferase omega-2 isoform X1 [K00799; EC 2.5.1.18]
  GSTA1 (112302174): glutathione S-transferase A1 [K00799; EC 2.5.1.18]
  112302231: glutathione S-transferase A2-like [K00799; EC 2.5.1.18]
  GSTA4 (112302317): glutathione S-transferase A4 [K00799; EC 2.5.1.18]
  112302396: LOW QUALITY PROTEIN: glutathione S-transferase alpha-4-like [K00799; EC 2.5.1.18]
  GSTT2B (112310497): LOW QUALITY PROTEIN: glutathione S-transferase theta-1-like [K00799; EC 2.5.1.18]
  112310706: glutathione S-transferase theta-2B-like [K00799; EC 2.5.1.18]
  GSTT4 (112310713): glutathione S-transferase theta-4-like [K00799; EC 2.5.1.18]
  112310820: glutathione S-transferase theta-3-like isoform X1 [K00799; EC 2.5.1.18]
  MGST2 (112312433): microsomal glutathione S-transferase 2 isoform X1 [K00799; EC 2.5.1.18]
  112313548: glutathione S-transferase Mu 3 [K00799; EC 2.5.1.18]
  112313835: glutathione S-transferase Mu 1-like [K00799; EC 2.5.1.18]
  112313988: glutathione S-transferase Mu 1-like [K00799; EC 2.5.1.18]
  MGST1 (112318506): microsomal glutathione S-transferase 1 [K00799; EC 2.5.1.18]
  PIK3CD (112299448): phosphatidylinositol 4,5-bisphosphate 3-kinase catalytic subunit delta isoform [K00922; EC 2.7.1.153]
  PIK3CA (112307667): phosphatidylinositol 4,5-bisphosphate 3-kinase catalytic subunit alpha isoform [K00922; EC 2.7.1.153]
  PIK3CB (112310002): phosphatidylinositol 4,5-bisphosphate 3-kinase catalytic subunit beta isoform isoform X1 [K00922; EC 2.7.1.153]
  PLAT (112321404): tissue-type plasminogen activator isoform X1 [K01343; EC 3.4.21.68]
  CTSV (112302733): LOW QUALITY PROTEIN: cathepsin L2 [K01365; EC 3.4.22.15]
  112302874: cathepsin L1-like [K01365; EC 3.4.22.15]
  MMP2 (112296673): 72 kDa type IV collagenase [K01398; EC 3.4.24.24]
  MMP9 (112304108): matrix metalloproteinase-9 [K01403; EC 3.4.24.35]
  ASS1 (112306329): argininosuccinate synthase [K01940; EC 6.3.4.5]
  CTNNB1 (112309496): catenin beta-1 [K02105]
  BCL2 (112322759): LOW QUALITY PROTEIN: apoptosis regulator Bcl-2 [K02161]
  CALM2 (112297939): calmodulin-2 [K02183]
  CALML6 (112299615): calmodulin-like protein 6 [K02183]
  112301078: calmodulin-beta-like [K02183]
  CALM1 (112311250): calmodulin-1 [K02183]
  CALML4 (112311702): LOW QUALITY PROTEIN: calmodulin-like protein 4 [K02183]
  CALM3 (112312926): calmodulin-3 [K02183]
  112321120: calmodulin-like [K02183]
  CALML3 (112322988): calmodulin-like protein 3 [K02183]
  NFKB1 (112317867): nuclear factor NF-kappa-B p105 subunit isoform X1 [K02580]
  PIK3R2 (112305224): phosphatidylinositol 3-kinase regulatory subunit beta [K02649]
  PIK3R3 (112314466): phosphoinositide-3-kinase regulatory subunit alpha/beta/delta [K02649]
  PIK3R1 (112321016): phosphatidylinositol 3-kinase regulatory subunit alpha isoform X1 [K02649]
  TNF (112302067): tumor necrosis factor isoform X1 [K03156]
  TNFRSF1A (112321955): tumor necrosis factor receptor superfamily member 1A [K03158]
  TXN (112304513): thioredoxin [K03671]
  TXN2 (112321878): thioredoxin [K03671]
  THBD (112304194): thrombomodulin [K03907]
  HSP90AB1 (112302203): LOW QUALITY PROTEIN: heat shock protein HSP 90-beta [K04079]
  HSP90AA1 (112311492): heat shock protein HSP 90-alpha [K04079]
  PDGFA (112319719): platelet-derived growth factor subunit A isoform X1 [K04359]
  FOS (112311412): proto-oncogene c-Fos [K04379]
  IL1A (112303128): interleukin-1 alpha [K04383]
  IL1R1 (112315147): interleukin-1 receptor type 1 [K04386]
  IL1R2 (112315222): interleukin-1 receptor type 2 [K04387]
  RAC1 (112319549): ras-related C3 botulinum toxin substrate 1 [K04392]
  MAP3K5 (112297079): mitogen-activated protein kinase kinase kinase 5 [K04426; EC 2.7.11.25]
  MAP3K7 (112296959): mitogen-activated protein kinase kinase kinase 7 isoform X1 [K04427; EC 2.7.11.25]
  MAP2K4 (112308830): dual specificity mitogen-activated protein kinase kinase 4 [K04430; EC 2.7.12.2]
  MAP2K7 (112305131): dual specificity mitogen-activated protein kinase kinase 7 isoform X1 [K04431; EC 2.7.12.2]
  MAP2K6 (112316519): dual specificity mitogen-activated protein kinase kinase 6 [K04433; EC 2.7.12.2]
  MAPK9 (112296379): mitogen-activated protein kinase 9 isoform X1 [K04440; EC 2.7.11.24]
  MAPK8 (112305558): mitogen-activated protein kinase 8 isoform X1 [K04440; EC 2.7.11.24]
  MAPK10 (112317841): mitogen-activated protein kinase 10 isoform X1 [K04440; EC 2.7.11.24]
  MAPK14 (112302047): mitogen-activated protein kinase 14 isoform X1 [K04441; EC 2.7.11.24]
  MAPK13 (112302140): mitogen-activated protein kinase 13 [K04441; EC 2.7.11.24]
  MAPK12 (112321896): mitogen-activated protein kinase 12 [K04441; EC 2.7.11.24]
  MAPK11 (112322057): mitogen-activated protein kinase 11-like [K04441; EC 2.7.11.24]
  JUN (112314642): LOW QUALITY PROTEIN: transcription factor AP-1 [K04448]
  TP53 (112308825): cellular tumor antigen p53 [K04451]
  MEF2C (112307451): myocyte-specific enhancer factor 2C isoform X1 [K04454]
  AKT1 (112311458): RAC-alpha serine/threonine-protein kinase isoform X1 [K04456; EC 2.7.11.1]
  AKT3 (112318919): RAC-gamma serine/threonine-protein kinase [K04456; EC 2.7.11.1]
  AKT2 (112320130): RAC-beta serine/threonine-protein kinase [K04456; EC 2.7.11.1]
  MAP2K5 (112311249): dual specificity mitogen-activated protein kinase kinase 5 isoform X1 [K04463; EC 2.7.12.2]
  MAPK7 (112308530): mitogen-activated protein kinase 7 [K04464; EC 2.7.11.24]
  CHUK (112300474): LOW QUALITY PROTEIN: inhibitor of nuclear factor kappa-B kinase subunit alpha [K04467; EC 2.7.11.10]
  112307557: transforming protein RhoA-like isoform X1 [K04513]
  RHOA (112309492): transforming protein RhoA [K04513]
  IL1B (112302944): interleukin-1 beta [K04519]
  BMP4 (112311413): bone morphogenetic protein 4 [K04662]
  ACVR2A (112313101): activin receptor type-2A isoform X1 [K04670; EC 2.7.11.30]
  BMPR2 (112307666): bone morphogenetic protein receptor type-2 [K04671; EC 2.7.11.30]
  BMPR1A (112305529): bone morphogenetic protein receptor type-1A [K04673; EC 2.7.11.30]
  ACVR1 (112322201): activin receptor type-1 [K04675; EC 2.7.11.30]
  IFNG (112319176): interferon gamma [K04687]
  RELA (112317202): transcription factor p65 [K04735]
  TRPV4 (112310589): transient receptor potential cation channel subfamily V member 4 [K04973]
  KDR (112316796): vascular endothelial growth factor receptor 2 [K05098; EC 2.7.10.1]
  VEGFA (112302143): vascular endothelial growth factor A isoform X1 [K05448]
  NFE2L2 (112305723): nuclear factor erythroid 2-related factor 2 [K05638]
  ACTG1 (112298712): actin, cytoplasmic 2 [K05692]
  ACTB (112319437): actin, cytoplasmic 1 [K05692]
  SRC (112303920): proto-oncogene tyrosine-protein kinase Src [K05704; EC 2.7.10.2]
  SDC1 (112297736): syndecan-1 isoform X1 [K06257]
  CAV1 (112300423): caveolin 1 [K06278]
  PECAM1 (112316264): platelet endothelial cell adhesion molecule isoform X1 [K06471]
  ITGA2B (112298771): integrin alpha-IIb [K06476]
  ITGAV (112305765): integrin alpha-V [K06487]
  ICAM1 (112301541): intercellular adhesion molecule 1 [K06490]
  ITGB3 (112316322): integrin beta-3 [K06493]
  SELE (112297088): E-selectin [K06494]
  VCAM1 (112314077): vascular cell adhesion protein 1 [K06527]
  CDH5 (112300671): cadherin-5 [K06533]
  PRKAA2 (112314641): 5'-AMP-activated protein kinase catalytic subunit alpha-2 [K07198; EC 2.7.11.31]
  PRKAA1 (112321079): 5'-AMP-activated protein kinase catalytic subunit alpha-1 isoform X1 [K07198; EC 2.7.11.31]
  IKBKB (112321547): inhibitor of nuclear factor kappa-B kinase subunit beta isoform X1 [K07209; EC 2.7.11.10]
  IKBKG (112296261): NF-kappa-B essential modulator isoform X1 [K07210]
  RAC2 (112321719): ras-related C3 botulinum toxin substrate 2 [K07860]
  RAC3 (112298813): ras-related C3 botulinum toxin substrate 3 isoform X1 [K07861]
  NOX1 (112321337): NADPH oxidase 1 [K08008]
  CYBA (112300849): cytochrome b-245 light chain [K08009]
  NCF2 (112296739): neutrophil cytosol factor 2 isoform X1 [K08010]
  NCF1 (112314894): neutrophil cytosol factor 1 [K08011]
  GPC1 (112308051): glypican-1 [K08107]
  MEF2A (112305862): myocyte-specific enhancer factor 2A isoform X1 [K09260]
  HSP90B1 (112321712): endoplasmin [K09487]
  KEAP1 (112301530): kelch-like protein 19 [K10456]
  SUMO2 (112298640): LOW QUALITY PROTEIN: small ubiquitin-related modifier 2 [K12160]
  SUMO3 (112306370): small ubiquitin-related modifier 3 [K12160]
  112307535: small ubiquitin-related modifier 2 [K12160]
  SUMO1 (112307790): small ubiquitin-related modifier 1 [K12160]
  112310278: small ubiquitin-related modifier 3-like isoform X1 [K12160]
  112322958: small ubiquitin-related modifier 2-like isoform X1 [K12160]
  NPPC (112307800): C-type natriuretic peptide [K12336]
  ARHGEF2 (112317066): rho guanine nucleotide exchange factor 2 isoform X1 [K12791]
  CAV2 (112300182): caveolin 2 [K12958]
  CAV3 (112301291): caveolin 3 [K12959]
  NOS3 (112308288): nitric oxide synthase, endothelial isoform X1 [K13242; EC 1.14.13.39]
  BMPR1B (112317823): bone morphogenetic protein receptor type-1B [K13578; EC 2.7.11.30]
  ACVR2B (112309858): activin receptor type-2B [K13596; EC 2.7.11.30]
  SQSTM1 (112296377): sequestosome-1 isoform X1 [K14381]
  112308943: C-C motif chemokine 2-like [K14624]
  PIAS4 (112312395): E3 SUMO-protein ligase PIAS4 [K16065; EC 2.3.2.27]
  SDC2 (112315472): syndecan-2 [K16336]
  SDC4 (112303758): syndecan-4 [K16338]
  EDN1 (112309401): endothelin-1 isoform X1 [K16366]
  PDGFB (112321825): platelet-derived growth factor subunit B [K17386]
  KLF2 (112305036): Krueppel-like factor 2 [K17845]
  PRKCZ (112299039): protein kinase C zeta type [K18952; EC 2.7.11.13]
  DUSP1 (112319677): dual specificity protein phosphatase 1 isoform X1 [K21278; EC 3.1.3.16, 3.1.3.48]
  112317130: glutathione S-transferase P [K23790; EC 2.5.1.18]
  GSTP1 (112317408): glutathione S-transferase P [K23790; EC 2.5.1.18]
